Organism: Setaria italica
Source: MapMan bin assignment (PLAZA 5.0)

Polynucleotide phosphorylase (2):
Seita.2G044800, Seita.1G235700

Exoribonuclease (1):
Seita.5G377400

Endoribonuclease (1):
Seita.6G112900

Exo-/endoribonuclease (1):
Seita.1G185600

Endoribonuclease (2):
Seita.2G082400 Seita.3G304400

Exoribonuclease (1):
Seita.4G154800

Endoribonuclease (2):
Seita.7G293500 Seita.8G045000

Endoribonuclease (2):
Seita.5G139500, Seita.5G139600

Endoribonuclease (2):
Seita.5G311500, Seita.1G030300

MapMan bin: RNA processing > organelle machinery > ribonuclease activities
Identifier: 16.11.1
Parent bin: RNA processing > organelle machinery
Child terms with annotated genes: RNA processing > organelle machinery > ribonuclease activities > polynucleotide phosphorylase (PNP) (2); RNA processing > organelle machinery > ribonuclease activities > exoribonuclease (RNase R) (1); RNA processing > organelle machinery > ribonuclease activities > endoribonuclease (RNase E) (1); RNA processing > organelle machinery > ribonuclease activities > exo-/endoribonuclease (RNase J) (1); RNA processing > organelle machinery > ribonuclease activities > endoribonuclease (CSP41) (2); RNA processing > organelle machinery > ribonuclease activities > exoribonuclease (ERIL) (1); RNA processing > organelle machinery > ribonuclease activities > endoribonuclease (MNU) (2); RNA processing > organelle machinery > ribonuclease activities > endoribonuclease (RNC3/4) (2); RNA processing > organelle machinery > ribonuclease activities > endoribonuclease (YbeY) (2)
